Transport reactions in Panthera pardus (part 18 of 19)
Subsystem of 9691 (GEMsforTrophicLevels), a genome-scale metabolic model of Panthera pardus. It holds 4137 reactions and 598 genes.

reaction | equation | compartment | EC | gene rule | PMID
HMR_6275 | ascorbate [extracellular] + 2 Na+ [extracellular] -> ascorbate [cytosol] + 2 Na+ [cytosol] | several | - | SLC23A1 or SLC23A2 | 12845532
Transport of L-Ascorbate by Svct1 Or Svct2 Transporter | ascorbate [extracellular] + ATP [cytosol] + H2O [cytosol] + 2 Na+ [extracellular] -> ADP [cytosol] + ascorbate [cytosol] + H+ [cytosol] + 2 Na+ [cytosol] + Pi [cytosol] | several | - | SLC23A1 or SLC23A2 | 18094143, 11396616, 17222174
HMR_5035 | uridine [cytosol] <-> uridine [extracellular] | several | - | SLC29A2 or SLC29A1 | 12838422, 12006583, 14747464, 16595656, 17187757, 17279066, 7479738
HMR_6351 | Na+ [extracellular] + uridine [extracellular] -> Na+ [cytosol] + uridine [cytosol] | several | - | SLC28A1 | 12856181, 10772724
HMR_7719 | uridine [cytosol] <-> uridine [mitochondria] | several | - | SLC29A1 | -
HMR_8862 | uridine [cytosol] <-> uridine [nucleus] | several | - | - | -
HMR_7718 | uridine [cytosol] <-> uridine [lysosome] | several | - | SLC29A3 | -
Uridine Transport in via Proton Symport Reversible | H+ [extracellular] + uridine [extracellular] <-> H+ [cytosol] + uridine [cytosol] | several | - | SLC28A3 | -
HMR_6358 | 2 Na+ [extracellular] + uridine [extracellular] -> 2 Na+ [cytosol] + uridine [cytosol] | several | - | SLC28A3 | 12856181
HMR_5039 | deoxyadenosine [extracellular] + Na+ [extracellular] -> deoxyadenosine [cytosol] + Na+ [cytosol] | several | - | SLC28A1 | 12856181, 10772724
HMR_6367 | deoxyadenosine [cytosol] <-> deoxyadenosine [extracellular] | several | - | SLC29A2 or SLC29A1 | 12838422, 12006583, 14747464, 16595656, 17187757, 17279066, 7479738
HMR 6363 | deoxyadenosine [extracellular] + 2 Na+ [extracellular] -> deoxyadenosine [cytosol] + 2 Na+ [cytosol] | several | - | SLC28A3 | 12856181
HMR_5040 | deoxycytidine [extracellular] + Na+ [extracellular] -> deoxycytidine [cytosol] + Na+ [cytosol] | several | - | SLC28A1 | 12856181, 10772724
HMR_6368 | deoxycytidine [cytosol] <-> deoxycytidine [extracellular] | several | - | SLC29A2 or SLC29A1 | 12838422, 12006583, 14747464, 16595656, 17187757, 17279066, 7479738
HMR 6364 | deoxycytidine [extracellular] + 2 Na+ [extracellular] -> deoxycytidine [cytosol] + 2 Na+ [cytosol] | several | - | SLC28A3 | 12856181
HMR_8475 | deoxycytidine [cytosol] <-> deoxycytidine [mitochondria] | several | - | SLC29A2 or SLC29A1 | 12838422, 12006583, 14747464, 16595656, 17187757, 17279066, 7479738
HMR 8476 | deoxycytidine [cytosol] <-> deoxycytidine [nucleus] | several | - | SLC29A2 or SLC29A1 | 12838422, 12006583, 14747464, 16595656, 17187757, 17279066, 7479738
HMR_5444 | ATP [cytosol] + H2O [cytosol] + S-glutathionyl-2-4-dinitrobenzene [cytosol] -> ADP [cytosol] + H+ [cytosol] + Pi [cytosol] + S-glutathionyl-2-4-dinitrobenzene [extracellular] | several | - | ABCC5 | -
HMR_5445 | ATP [cytosol] + H2O [cytosol] + S-glutathionyl-ethacrynic acid [cytosol] -> ADP [cytosol] + H+ [cytosol] + Pi [cytosol] + S-glutathionyl-ethacrynic acid [extracellular] | several | - | ABCC5 | -
HMR_5987 | Fe2+ [extracellular] + H+ [extracellular] -> Fe2+ [cytosol] + H+ [cytosol] | several | - | SLC11A2 or SLC40A1 or SLC11A1 | 14530970
HMR_9197 | Fe2+ [cytosol] -> Fe2+ [extracellular] | several | - | SLC40A1 | -
HMR_5420 | Fe2+ [cytosol] -> Fe2+ [mitochondria] | several | - | SLC25A37 or SLC25A28 | -
Transport of Iron (Fe2+), Mitochondrial | Fe2+ [cytosol] + H+ [inner mitochondria] -> Fe2+ [mitochondria] + H+ [mitochondria] | several | - | - | 10383398, 12755454
HMR_5989 | H+ [extracellular] + zinc [extracellular] -> H+ [cytosol] + zinc [cytosol] | several | - | SLC39A5 or SLC39A14 or SLC39A4 or SLC39A3 or SLC39A8 or ENSPPRG00000008856 or SLC39A6 or SLC39A1 or SLC7A6 or SLC39A2 or SLC11A2 | 14530970
HMR_6370 | zinc [cytosol] -> zinc [extracellular] | several | - | SLC30A1 | 12748859
HMR_9199 | zinc [cytosol] -> zinc [Golgi apparatus] | several | - | SLC30A6 or SLC30A7 | -
HMR_9200 | zinc [cytosol] <-> zinc [endoplasmic reticulum] | several | - | SLC39A7 | -
HMR_6059 | H+ [extracellular] + thiamin [extracellular] -> H+ [cytosol] + thiamin [cytosol] | several | - | LOC109264954 or SLC19A3 or SLC19A2 | 14770311
Thiamine Transport in via Proton Symport, Mitochondrial | thiamin [cytosol] + H+ [inner mitochondria] -> H+ [mitochondria] + thiamin [mitochondria] | several | 2.3.1.21 | - | 12014993
Transport of Thiamine | ATP [cytosol] + H2O [cytosol] + thiamin [cytosol] -> ADP [cytosol] + H+ [cytosol] + Pi [cytosol] + thiamin [extracellular] | several | - | - | 10964259, 8254515
Thiamine Transprot (Passive - Red Blood Cell) | thiamin [extracellular] <-> thiamin [cytosol] | several | - | - | 21749716
Thiamine Transport in via Proton Antiport | H+ [cytosol] + thiamin [extracellular] <-> H+ [extracellular] + thiamin [cytosol] | several | - | LOC109264954 or SLC19A3 or SLC19A2 | -
HMR_6241 | noradrenaline [cytosol] <-> noradrenaline [extracellular] | several | - | SLC22A3 or SLC22A2 or LOC109245396 or SLC29A4 | 12883891
HMR_6242 | 2 Na+ [extracellular] + noradrenaline [extracellular] -> 2 Na+ [cytosol] + noradrenaline [cytosol] | several | - | SLC6A2 or SLC6A3 | -
HMR_7637 | 2 ATP [cytosol] + 2 H2O [cytosol] + 3 noradrenaline [cytosol] -> 2 ADP [cytosol] + 2 H+ [cytosol] + 3 noradrenaline [extracellular] + 2 Pi [cytosol] | several | - | SLC18A1 or SLC18A2 | -
HMR 9615 | Na+ [extracellular] + noradrenaline [extracellular] -> Na+ [cytosol] + noradrenaline [cytosol] | several | - | SLC6A2 or SLC6A3 | -
Secretion of Noradrenaline  via Secretory Vesicle (ATP Driven) | ATP [cytosol] + H2O [cytosol] + noradrenaline [cytosol] -> ADP [cytosol] + H+ [cytosol] + noradrenaline [extracellular] + Pi [cytosol] | several | 2.7.7.18 | SLC18A1 or SLC18A2 | 12827358, 15383652
HMR_6243 | serotonin [cytosol] <-> serotonin [extracellular] | several | - | SLC22A3 or SLC22A2 or LOC109245396 or SLC29A4 | 12883891
HMR_6244 | 2 K+ [cytosol] + 2 Na+ [extracellular] + serotonin [extracellular] -> 2 K+ [extracellular] + 2 Na+ [cytosol] + serotonin [cytosol] | several | - | SLC6A4 | -
Serotonin Transport by Ent4 | H+ [extracellular] + serotonin [extracellular] <-> H+ [cytosol] + serotonin [cytosol] | several | - | SLC29A4 | -
HMR 9612 | Na+ [extracellular] + serotonin [extracellular] -> Na+ [cytosol] + serotonin [cytosol] | several | - | - | -
HMR_6251 | LTD4 [cytosol] <-> LTD4 [extracellular] | several | - | - | 12883891, 12856180, 11023036, 1554704, 18021224, 4553030, 793184, 8725559, 8781017, 12739169
HMR_6257 | reverse triiodthyronine [cytosol] <-> reverse triiodthyronine [extracellular] | several | - | SLCO4A1 or SLCO1B3 or SLCO1C1 | 12883891, 12856180, 11023036, 1554704, 18021224, 4553030, 793184, 8725559, 8781017, 12739169
HMR_6354 | deoxyinosine [extracellular] + Na+ [extracellular] -> deoxyinosine [cytosol] + Na+ [cytosol] | several | - | SLC28A3 | 12856181, 10772724
HMR_6369 | deoxyinosine [cytosol] -> deoxyinosine [extracellular] | several | - | SLC29A2 or SLC29A1 | 12838422, 12006583, 14747464, 16595656, 17187757, 17279066, 7479738
HMR 6365 | deoxyinosine [extracellular] + 2 Na+ [extracellular] -> deoxyinosine [cytosol] + 2 Na+ [cytosol] | several | - | SLC28A3 | 12856181
HMR 6359 | deoxyguanosine [extracellular] + 2 Na+ [extracellular] -> deoxyguanosine [cytosol] + 2 Na+ [cytosol] | several | - | SLC28A3 | 12856181
HMR_6366 | deoxyguanosine [cytosol] <-> deoxyguanosine [extracellular] | several | - | SLC29A2 or SLC29A1 | 12838422, 12006583, 14747464, 16595656, 17187757, 17279066, 7479738
HMR_4997 | deoxyguanosine [cytosol] -> deoxyguanosine [mitochondria] | several | - | SLC29A2 or SLC29A1 | 12006583, 16595656, 17187757, 3566277
HMR_6392 | ATP [cytosol] + H2O [cytosol] + sulfotaurolithocholate [cytosol] -> ADP [cytosol] + H+ [cytosol] + Pi [cytosol] + sulfotaurolithocholate [extracellular] | several | - | ABCC1 | 17404808
HMR 9621 | Na+ [extracellular] + sulfotaurolithocholate [extracellular] -> Na+ [cytosol] + sulfotaurolithocholate [cytosol] | several | - | SLC10A6 | -
HMR_6991 | nitrite [cytosol] <-> nitrite [extracellular] | several | - | - | -
Nitrite Dioxide Transport, Assumed Diffusion | H+ [extracellular] + nitrite [extracellular] <-> H+ [cytosol] + nitrite [cytosol] | several | - | - | -
HMR_7633 | 2 ATP [cytosol] + 2 H2O [cytosol] + 3 histamine [cytosol] -> 2 ADP [cytosol] + 2 H+ [cytosol] + 3 histamine [extracellular] + 2 Pi [cytosol] | several | - | SLC18A1 or SLC18A2 | -
HMR_7639 | D-aspartate [extracellular] + H+ [extracellular] + K+ [cytosol] + 3 Na+ [extracellular] -> D-aspartate [cytosol] + H+ [cytosol] + K+ [extracellular] + 3 Na+ [cytosol] | several | - | SLC1A1 or SLC1A3 or SLC1A7 or SLC1A2 or SLC1A6 | -
HMR_7640 | D-aspartate [cytosol] <-> D-aspartate [peroxisome] | several | - | - | -
D-Aspartate Transport, Extracellular | D-aspartate [cytosol] <-> D-aspartate [extracellular] | several | - | - | -
HMR_7666 | biotin [extracellular] + H+ [extracellular] -> biotin [cytosol] + H+ [cytosol] | several | - | SLC16A1 or LOC109272069 | -
HMR_7665 | biotin [cytosol] <-> biotin [nucleus] | several | - | - | -
Biotin Reversible Transport via Proton Symport, Mitochondria | biotin [cytosol] + H+ [cytosol] <-> H+ [mitochondria] + biotin [mitochondria] | several | 3.5.1.12 | SLC16A1 or LOC109272069 | 12949353, 15121743, 16011464
Release of Biotin Across the Basolatral Membrane | biotin [cytosol] -> biotin [extracellular] | several | - | - | 1953660, 21749321
HMR_7667 | ATP [cytosol] + biotin [extracellular] + H2O [cytosol] + 2 Na+ [extracellular] -> ADP [cytosol] + biotin [cytosol] + H+ [cytosol] + 2 Na+ [cytosol] + Pi [cytosol] | several | - | SLC5A6 | -
HMR 9609 | biotin [extracellular] + 2 Na+ [extracellular] -> biotin [cytosol] + 2 Na+ [cytosol] | several | - | SLC5A6 | -
Biotin Transport via Sodium Symport | ATP [cytosol] + biotin [extracellular] + H2O [cytosol] + Na+ [extracellular] -> ADP [cytosol] + biotin [cytosol] + H+ [cytosol] + Na+ [cytosol] + Pi [cytosol] | several | - | SLC5A6 | 10329687, 10334869, 12646417, 15561972, 9516450
Biotin Uptake (Antiport) | biotin [extracellular] + H+ [cytosol] -> biotin [cytosol] + H+ [extracellular] | several | - | LOC109264954 or SLC19A3 | 14770311, 15623830
HMR_8015 | vitamin D3 [cytosol] -> vitamin D3 [extracellular] | several | - | - | -
HMR_8364 | acetone [extracellular] + H+ [extracellular] -> acetone [cytosol] + H+ [cytosol] | several | - | SLC16A3 or SLC16A1 or LOC109272069 or SLC16A7 | -
HMR_8365 | acetone [cytosol] + H+ [inner mitochondria] -> acetone [mitochondria] + H+ [mitochondria] | several | - | SLC16A1 or LOC109272069 | -
Free Diffusion | acetone [mitochondria] -> acetone [extracellular] | several | - | - | 4358819
HMR_8922 | 2 ATP [cytosol] + 2 H2O [cytosol] + 3 L-metanephrine [cytosol] -> 2 ADP [cytosol] + 2 H+ [cytosol] + 3 L-metanephrine [extracellular] + 2 Pi [cytosol] | several | - | - | -
Transport of Metanephrine | L-metanephrine [extracellular] <-> L-metanephrine [cytosol] | several | - | - | 24870542
Metanephrine Secretion via Secretory Vesicle (ATP Driven) | ATP [cytosol] + H2O [cytosol] + L-metanephrine [cytosol] -> ADP [cytosol] + H+ [cytosol] + L-metanephrine [extracellular] + Pi [cytosol] | several | 1.1.1.37 | - | -
HMR_8923 | ATP [cytosol] + H2O [cytosol] + phylloquinone [extracellular] -> ADP [cytosol] + H+ [cytosol] + phylloquinone [cytosol] + Pi [cytosol] | several | - | - | -
Transport of Vitamin K into Lymph | phylloquinone [cytosol] -> phylloquinone [extracellular] | several | - | - | 18841274
HMR_8929 | D-proline [extracellular] + H+ [extracellular] -> D-proline [cytosol] + H+ [cytosol] | several | - | SLC36A1 | -
HMR_8928 | D-proline [cytosol] + H+ [cytosol] <-> D-proline [lysosome] + H+ [lysosome] | several | - | SLC36A1 | -
D-Proline Transport, Extracellular | D-proline [cytosol] <-> D-proline [extracellular] | several | - | - | -
HMR 9178 | etiocholanolone [cytosol] <-> etiocholanolone [extracellular] | several | - | - | -
HMR 9180 | D-ornithine [cytosol] <-> D-ornithine [extracellular] | several | - | - | -
Transport of Ornithine, Extracellular Space | D-ornithine [cytosol] + H+ [extracellular] <-> D-ornithine [extracellular] + H+ [cytosol] | several | - | - | 12807890
HMR_9195 | creatinine [cytosol] <-> creatinine [extracellular] | several | - | SLC22A2 | -
HMR 9619 | creatinine [extracellular] + H+ [extracellular] -> creatinine [cytosol] + H+ [cytosol] | several | - | LOC109245799 or LOC109245803 | -
HMR_2116 | vitamin D3 [cytosol] + H+ [inner mitochondria] -> H+ [mitochondria] + vitamin D3 [mitochondria] | several | - | FOSL1 | -
Vitamin D3 Transport from Mitochondria | vitamin D3 [mitochondria] -> vitamin D3 [cytosol] | several | - | - | -
Vitamin D3 Transport in Mitochondria | vitamin D3 [cytosol] -> vitamin D3 [mitochondria] | several | - | - | -
HMR 2127 | calcitriol [cytosol] <-> calcitriol [mitochondria] | several | - | - | -
HMR_2141 | calcitriol + H+ + NADPH + O2 -> calcitetrol + H2O + NADP+ | mitochondria | 1.14.13.126 | CYP24A1 | -
HMR_4743 | 5-aminolevulinate [cytosol] <-> 5-aminolevulinate [mitochondria] | several | - | - | -
HMR_6332 | ATP [mitochondria] + dADP [cytosol] -> ATP [cytosol] + dADP [mitochondria] | several | - | SLC25A19 | 14598172
HMR_7804 | dADP [mitochondria] + dCDP [cytosol] <-> dADP [cytosol] + dCDP [mitochondria] | several | - | SLC25A19 | -
HMR_6335 | ADP [mitochondria] + dADP [cytosol] -> ADP [cytosol] + dADP [mitochondria] | several | - | SLC25A19 | 14598172
HMR_7806 | dADP [mitochondria] + dGDP [cytosol] <-> dADP [cytosol] + dGDP [mitochondria] | several | - | SLC25A19 | -
HMR_7812 | dADP [cytosol] + dUDP [mitochondria] <-> dADP [mitochondria] + dUDP [cytosol] | several | - | SLC25A19 | -
HMR_7820 | dADP [cytosol] + dTDP [mitochondria] <-> dADP [mitochondria] + dTDP [cytosol] | several | - | SLC25A19 | -
HMR_7831 | dADP [mitochondria] + dUTP [cytosol] -> dADP [cytosol] + dUTP [mitochondria] | several | - | SLC25A19 | -
HMR_7838 | dADP [mitochondria] + dTTP [cytosol] -> dADP [cytosol] + dTTP [mitochondria] | several | - | SLC25A19 | -
HMR_7844 | dADP [mitochondria] + dCTP [cytosol] -> dADP [cytosol] + dCTP [mitochondria] | several | - | SLC25A19 | -
HMR_7847 | dADP [mitochondria] + dGTP [cytosol] -> dADP [cytosol] + dGTP [mitochondria] | several | - | SLC25A19 | -
HMR_7854 | dADP [mitochondria] + dATP [cytosol] -> dADP [cytosol] + dATP [mitochondria] | several | - | SLC25A19 | -
HMR_7808 | dTDP [cytosol] + dUDP [mitochondria] <-> dTDP [mitochondria] + dUDP [cytosol] | several | - | SLC25A19 | -
HMR_7818 | dGDP [cytosol] + dTDP [mitochondria] <-> dGDP [mitochondria] + dTDP [cytosol] | several | - | SLC25A19 | -
HMR_7810 | dGDP [cytosol] + dUDP [mitochondria] <-> dGDP [mitochondria] + dUDP [cytosol] | several | - | SLC25A19 | -
HMR_7824 | dCDP [mitochondria] + dGDP [cytosol] <-> dCDP [cytosol] + dGDP [mitochondria] | several | - | SLC25A19 | -
HMR_7814 | dCDP [cytosol] + dUDP [mitochondria] <-> dCDP [mitochondria] + dUDP [cytosol] | several | - | SLC25A19 | -
HMR_7822 | dCDP [cytosol] + dTDP [mitochondria] <-> dCDP [mitochondria] + dTDP [cytosol] | several | - | SLC25A19 | -
HMR_7830 | dATP [cytosol] + dCDP [mitochondria] -> dATP [mitochondria] + dCDP [cytosol] | several | - | SLC25A19 | -
HMR_7825 | ADP [mitochondria] + dCDP [cytosol] -> ADP [cytosol] + dCDP [mitochondria] | several | - | SLC25A19 | -
HMR_7832 | dCDP [mitochondria] + dUTP [cytosol] -> dCDP [cytosol] + dUTP [mitochondria] | several | - | SLC25A19 | -
HMR_7826 | ATP [mitochondria] + dCDP [cytosol] -> ATP [cytosol] + dCDP [mitochondria] | several | - | SLC25A19 | -
HMR_7840 | dCDP [mitochondria] + dTTP [cytosol] -> dCDP [cytosol] + dTTP [mitochondria] | several | - | SLC25A19 | -
HMR_7841 | dCDP [mitochondria] + dCTP [cytosol] -> dCDP [cytosol] + dCTP [mitochondria] | several | - | SLC25A19 | -
HMR_7852 | dCDP [mitochondria] + dGTP [cytosol] -> dCDP [cytosol] + dGTP [mitochondria] | several | - | SLC25A19 | -
HMR_7815 | ATP [mitochondria] + dTDP [cytosol] -> ATP [cytosol] + dTDP [mitochondria] | several | - | SLC25A19 | -
HMR_7827 | dTDP [mitochondria] + dUTP [cytosol] -> dTDP [cytosol] + dUTP [mitochondria] | several | - | SLC25A19 | -
HMR_7816 | ADP [mitochondria] + dTDP [cytosol] -> ADP [cytosol] + dTDP [mitochondria] | several | - | SLC25A19 | -
HMR_7836 | dTDP [mitochondria] + dTTP [cytosol] -> dTDP [cytosol] + dTTP [mitochondria] | several | - | SLC25A19 | -
HMR_7856 | dTDP [cytosol] <-> dTDP [nucleus] | several | - | - | -
HMR_7848 | dATP [cytosol] + dTDP [mitochondria] -> dATP [mitochondria] + dTDP [cytosol] | several | - | SLC25A19 | -
HMR_7850 | dGTP [cytosol] + dTDP [mitochondria] -> dGTP [mitochondria] + dTDP [cytosol] | several | - | SLC25A19 | -
HMR_6334 | ATP [mitochondria] + dUDP [cytosol] -> ATP [cytosol] + dUDP [mitochondria] | several | - | SLC25A19 | 14598172
HMR_7828 | dUDP [mitochondria] + dUTP [cytosol] -> dUDP [cytosol] + dUTP [mitochondria] | several | - | SLC25A19 | -
HMR_6337 | ADP [mitochondria] + dUDP [cytosol] -> ADP [cytosol] + dUDP [mitochondria] | several | - | SLC25A19 | 14598172
HMR_7835 | dTTP [cytosol] + dUDP [mitochondria] -> dTTP [mitochondria] + dUDP [cytosol] | several | - | SLC25A19 | -
HMR_7858 | dUDP [cytosol] <-> dUDP [nucleus] | several | - | - | -
HMR_7839 | dATP [cytosol] + dUDP [mitochondria] -> dATP [mitochondria] + dUDP [cytosol] | several | - | SLC25A19 | -
HMR_7842 | dCTP [cytosol] + dUDP [mitochondria] -> dCTP [mitochondria] + dUDP [cytosol] | several | - | SLC25A19 | -
HMR_7849 | dGTP [cytosol] + dUDP [mitochondria] -> dGTP [mitochondria] + dUDP [cytosol] | several | - | SLC25A19 | -
HMR_7829 | dGDP [mitochondria] + dUTP [cytosol] -> dGDP [cytosol] + dUTP [mitochondria] | several | - | SLC25A19 | -
HMR_6333 | ATP [mitochondria] + dGDP [cytosol] -> ATP [cytosol] + dGDP [mitochondria] | several | - | SLC25A19 | 14598172
HMR_7837 | dGDP [mitochondria] + dTTP [cytosol] -> dGDP [cytosol] + dTTP [mitochondria] | several | - | SLC25A19 | -
HMR_6336 | ADP [mitochondria] + dGDP [cytosol] -> ADP [cytosol] + dGDP [mitochondria] | several | - | SLC25A19 | 14598172
HMR_7843 | dCTP [cytosol] + dGDP [mitochondria] -> dCTP [mitochondria] + dGDP [cytosol] | several | - | SLC25A19 | -
HMR_7851 | dGDP [mitochondria] + dGTP [cytosol] -> dGDP [cytosol] + dGTP [mitochondria] | several | - | SLC25A19 | -
HMR_7853 | dATP [cytosol] + dGDP [mitochondria] -> dATP [mitochondria] + dGDP [cytosol] | several | - | SLC25A19 | -
HMR 1104 | leukotriene B4 [cytosol] <-> leukotriene B4 [peroxisome] | several | - | - | -
HMR_1286 | leukotriene E4 [cytosol] -> leukotriene E4 [peroxisome] | several | - | - | -
HMR 9179 | D-ornithine [cytosol] <-> D-ornithine [peroxisome] | several | - | - | -
Transport of Ornithine, Peroxisomal | D-ornithine [peroxisome] + H+ [cytosol] <-> D-ornithine [cytosol] + H+ [peroxisome] | several | - | - | 12807890
HMR_1089 | leukotriene E4 [cytosol] <-> leukotriene E4 [nucleus] | several | - | - | -
HMR_1094 | leukotriene A4 [cytosol] <-> leukotriene A4 [nucleus] | several | - | - | -
HMR_5424 | N-acetylneuraminate [cytosol] <-> N-acetylneuraminate [nucleus] | several | - | - | -
HMR_8828 | PI pool [cytosol] <-> PI pool [nucleus] | several | - | - | -
HMR_8894 | GMP [cytosol] <-> GMP [nucleus] | several | - | - | -
HMR_7196 | H+ [cytosol] + N-acetylneuraminate [cytosol] <-> H+ [lysosome] + N-acetylneuraminate [lysosome] | several | - | SLC17A5 | -
HMR 7727 | GMP [cytosol] <-> GMP [lysosome] | several | - | - | -
HMR_6577 | PI pool [cytosol] <-> PI pool [Golgi apparatus] | several | - | - | -
HMR_7331 | GMP [cytosol] <-> GMP [Golgi apparatus] | several | - | - | -
HMR_7733 | GDP-L-fucose [cytosol] + GMP [Golgi apparatus] <-> GDP-L-fucose [Golgi apparatus] + GMP [cytosol] | several | - | SLC35C1 | -
Transport of Thromboxane B2 | thromboxane B2 [cytosol] <-> thromboxane B2 [endoplasmic reticulum] | several | - | - | -
HMR_1672 | 7alpha-hydroxycholest-4-en-3-one [cytosol] <-> 7alpha-hydroxycholest-4-en-3-one [endoplasmic reticulum] | several | - | - | 12543708
Active Transport | 7alpha-hydroxycholest-4-en-3-one [endoplasmic reticulum] + ATP [endoplasmic reticulum] + H2O [endoplasmic reticulum] -> 7alpha-hydroxycholest-4-en-3-one [cytosol] + ADP [endoplasmic reticulum] + H+ [endoplasmic reticulum] + Pi [endoplasmic reticulum] | several | - | - | 12543708
Transport of 7Alpha-Hydroxycholest-4-En-3-One, Active Transport | 7alpha-hydroxycholest-4-en-3-one [cytosol] + ATP [cytosol] + H2O [cytosol] -> ADP [cytosol] + H+ [cytosol] + Pi [cytosol] + 7alpha-hydroxycholest-4-en-3-one [extracellular] | several | - | ENSPPRG00000013105 or ABCB11 | 19498215
Transport of 7Alpha-Hydroxycholest-4-En-3-One, Sodium Symport | 7alpha-hydroxycholest-4-en-3-one [cytosol] + Na+ [cytosol] <-> Na+ [extracellular] + 7alpha-hydroxycholest-4-en-3-one [extracellular] | several | - | SLC10A1 | 19498215
HMR_5203 | apoB100 [cytosol] -> apoB100 [endoplasmic reticulum] | several | - | - | 12006608
HMR_5207 | apoC1 [cytosol] -> apoC1 [endoplasmic reticulum] | several | - | - | 12006608
HMR_5209 | apoC2 [cytosol] -> apoC2 [endoplasmic reticulum] | several | - | - | 12006608
HMR_5210 | apoC3 [cytosol] -> apoC3 [endoplasmic reticulum] | several | - | - | 12006608
HMR_5211 | apoE [cytosol] -> apoE [endoplasmic reticulum] | several | - | - | 12006608
HMR_8553 | LTD4 [cytosol] <-> LTD4 [endoplasmic reticulum] | several | - | - | -
HMR_8914 | leukotriene A4 [cytosol] <-> leukotriene A4 [endoplasmic reticulum] | several | - | - | -
HMR_8915 | leukotriene B4 [cytosol] <-> leukotriene B4 [endoplasmic reticulum] | several | - | - | -
HMR 9177 | etiocholanolone [cytosol] <-> etiocholanolone [endoplasmic reticulum] | several | - | - | -
Transport of 3Alpha-Hydroxy-5Beta-Androstan-17-One, Endoplasmatic Reticulum | ATP [cytosol] + etiocholanolone [endoplasmic reticulum] + H2O [cytosol] -> ADP [cytosol] + etiocholanolone [cytosol] + H+ [cytosol] + Pi [cytosol] | several | - | - | 15290871
Transport of 3Alpha-Hydroxy-5Beta-Androstan-17-One, Extracellular | ATP [cytosol] + etiocholanolone [cytosol] + H2O [cytosol] -> ADP [cytosol] + etiocholanolone [extracellular] + H+ [cytosol] + Pi [cytosol] | several | - | ABCB1 | 15290871
Histamine Secretion via Secretory Vesicle (ATP Driven) | ATP [cytosol] + H2O [cytosol] + histamine [cytosol] -> ADP [cytosol] + H+ [cytosol] + histamine [extracellular] + Pi [cytosol] | several | 2.7.1.1 | SLC18A1 or SLC18A2 | 12827358, 15383652
Transport of Pristanoyl Coenzyme A, Peroxisomal | Pristanoyl Coenzyme A [peroxisome] <-> Pristanoyl Coenzyme A [cytosol] | several | - | - | -
Transport of Pristanoylcoa from Cytosol to Peroxisomes. | ATP [cytosol] + H2O [cytosol] + Pristanoyl Coenzyme A [cytosol] -> ADP [cytosol] + H+ [cytosol] + Pi [cytosol] + Pristanoyl Coenzyme A [peroxisome] | several | - | ABCD3 | 11356164
Phosphatidylserine Scramblase | PS-LD pool [cytosol] <-> PS-LD pool [Golgi apparatus] | several | - | - | 10856717
Phosphatidylserine Flippase | ATP [cytosol] + H2O [cytosol] + PS-LD pool [extracellular] -> ADP [cytosol] + H+ [cytosol] + Pi [cytosol] + PS-LD pool [cytosol] | several | - | ATP8A1 | 10198212, 10856717, 11353404
Phosphatidylserine Flippase | ATP [cytosol] + H2O [cytosol] + PS-LD pool [cytosol] -> ADP [cytosol] + H+ [cytosol] + Pi [cytosol] + PS-LD pool [mitochondria] | several | - | ATP8A1 | 10198212, 10856717, 11353404
Transport of Phosphatidylserine | PS-LD pool [extracellular] <-> PS-LD pool [cytosol] | several | 2.7.8.8 | - | -
Phosphatidylserine Transport by ABCa1 | ATP [cytosol] + H2O [cytosol] + PS-LD pool [cytosol] -> ADP [cytosol] + H+ [cytosol] + Pi [cytosol] + PS-LD pool [extracellular] | several | - | ABCA1 | -
Cholesterol Ester Transporter | cholesterol-ester pool [extracellular] <-> cholesterol-ester pool [cytosol] | several | - | - | 12840657
Transport of Cholesterol Ester | cholesterol-ester pool [cytosol] -> cholesterol-ester pool [extracellular] | several | - | - | -
Release of B12 by SIMPle Diffusion | cobamide-coenzyme [cytosol] -> cobamide-coenzyme [extracellular] | several | - | - | -
Transport of Adenosylcobalamin into the Intestine | cobamide-coenzyme [extracellular] -> cobamide-coenzyme [cytosol] | several | - | CUBN and CBLIF | -
Transport of Glycylproline by the Apical Pept1 Amino Acid Transporters | H+ [extracellular] + Glycylproline [extracellular] -> H+ [cytosol] + Glycylproline [cytosol] | several | - | SLC15A1 | 7858848, 14965252, 14977407, 10330047
Transport of Glycylproline | Glycylproline [cytosol] <-> Glycylproline [extracellular] | several | - | - | 24870542
Transport of Leucylleucine by the Apical Pept1 Amino Acid Transporters | H+ [extracellular] + Leucylleucine [extracellular] -> H+ [cytosol] + Leucylleucine [cytosol] | several | - | SLC15A1 | 7858848, 14965252, 14977407, 10330047
Transport of Leucylleucine, Reversible | Leucylleucine [cytosol] <-> Leucylleucine [extracellular] | several | - | - | 24870542
Transport of Prolylglycine by the Apical Pept1 Amino Acid Transporters | H+ [extracellular] + L-Prolinylglycine [extracellular] -> H+ [cytosol] + L-Prolinylglycine [cytosol] | several | - | SLC15A1 | 7858848, 14965252, 14977407, 10330047
Transport of Prolylglycine | L-Prolinylglycine [cytosol] <-> L-Prolinylglycine [extracellular] | several | - | - | 24870542
Tanslocation of 1-Alpha, 25-Dihydroxyvitamin D3 to Nucleus | calcitriol [cytosol] -> calcitriol [nucleus] | several | - | - | 16374421
Vitamin Transport by ABCa4 | ATP [cytosol] + H2O [cytosol] + retinal [extracellular] -> ADP [cytosol] + H+ [cytosol] + Pi [cytosol] + retinal [cytosol] | several | - | ABCA4 | -
Transport of Retinal | retinal [cytosol] <-> retinal [extracellular] | several | - | - | 24870542
Transport of O-Propanoylcarnitine | Na+ [cytosol] + O-propanoylcarnitine [cytosol] -> Na+ [extracellular] + O-propanoylcarnitine [extracellular] | several | - | SLC22A5 | -
Transport of O-Propanoylcarnitine, Sodium Symport | O-propanoylcarnitine [cytosol] <-> O-propanoylcarnitine [extracellular] | several | - | - | -
Transport of O-Propanoylcarnitine | O-propanoylcarnitine [extracellular] <-> O-propanoylcarnitine [cytosol] | several | - | - | -
Transport of 6Z,9Z-Octadecadienoylcarnitine | (6Z,9Z)-octadecadienoylcarnitine [cytosol] + Na+ [cytosol] -> Na+ [extracellular] + (6Z,9Z)-octadecadienoylcarnitine [extracellular] | several | - | SLC22A5 | -
Transport of 6Z,9Z-Octadecadienoylcarnitine | (6Z,9Z)-octadecadienoylcarnitine [extracellular] <-> (6Z,9Z)-octadecadienoylcarnitine [cytosol] | several | - | - | -
Transport of L-Oleoylcarnitine | Na+ [cytosol] + octadecenoylcarnitine(5) [cytosol] -> Na+ [extracellular] + octadecenoylcarnitine(5) [extracellular] | several | - | SLC22A5 | -
Transport of L-Oleoylcarnitine | octadecenoylcarnitine(5) [extracellular] <-> octadecenoylcarnitine(5) [cytosol] | several | - | - | -
Transport of O-Octadecanoyl-R-Carnitine | Na+ [cytosol] + stearoylcarnitine [cytosol] -> Na+ [extracellular] + stearoylcarnitine [extracellular] | several | - | SLC22A5 | -
Transport of O-Octadecanoyl-R-Carnitine | stearoylcarnitine [extracellular] <-> stearoylcarnitine [cytosol] | several | - | - | -
Transport of Palmitoleoyl-Carnitine | Na+ [cytosol] + palmitoleoyl-carnitine [cytosol] -> Na+ [extracellular] + palmitoleoyl-carnitine [extracellular] | several | - | SLC22A5 | -
Transport of Palmitoleoyl-Carnitine | palmitoleoyl-carnitine [extracellular] <-> palmitoleoyl-carnitine [cytosol] | several | - | - | -
Transport of Elaidic Carnitine, Sodium Symport | (9E)-octadecenoylcarnitine [cytosol] + Na+ [cytosol] <-> Na+ [extracellular] + (9E)-octadecenoylcarnitine [extracellular] | several | 3.1.1.4 | - | -
Transport of Elaidic Carnitine by Diffusion | (9E)-octadecenoylcarnitine [cytosol] <-> (9E)-octadecenoylcarnitine [extracellular] | several | - | - | -
Transport of Elaidic Carnitine | (9E)-octadecenoylcarnitine [extracellular] <-> (9E)-octadecenoylcarnitine [cytosol] | several | - | - | -
Transport of Tetradecanoyl Carnitine, Sodium Symport | Na+ [cytosol] + tetradecenoylcarnitine(5) [cytosol] <-> Na+ [extracellular] + tetradecenoylcarnitine(5) [extracellular] | several | 3.1.1.4 | - | -
Transport of Tetradecanoyl Carnitine | tetradecenoylcarnitine(5) [extracellular] <-> tetradecenoylcarnitine(5) [cytosol] | several | - | - | -
Transport of 12-Hydroperoxyeicosa-5, 8, 10, 14-Tetraenoate, by FATP | 12(S)-HPETE [cytosol] + ATP [cytosol] + H2O [cytosol] -> 12(S)-HPETE [extracellular] + ADP [cytosol] + H+ [cytosol] + Pi [cytosol] | several | 3.1.1.4 | - | 9831619, 5555776, 23104810
Transport of 12-Hydroperoxyeicosa-5, 8, 10, 14-Tetraenoate, by Diffusion | 12(S)-HPETE [extracellular] -> 12(S)-HPETE [cytosol] | several | - | - | 17494091, 17164132, 8593700
Transport of 15(S)-HPETE, Active Transport | 15(S)-HPETE [cytosol] + ATP [cytosol] + H2O [cytosol] -> ADP [cytosol] + H+ [cytosol] + Pi [cytosol] + 15(S)-HPETE [extracellular] | several | 3.1.1.4 | - | 23104810
Transport of 15(S)-HPETE, Diffusion | 15(S)-HPETE [extracellular] -> 15(S)-HPETE [cytosol] | several | - | - | 17494091, 17164132, 8593700
Transport of 5-Amino-4-Oxopentanoate, Proton Symport | 5-aminolevulinate [cytosol] + 2 H+ [cytosol] <-> 2 H+ [extracellular] + 5-aminolevulinate [extracellular] | several | 3.1.1.4 | - | 11752223
5-Aminolevulinate Transport in via Proton Symport | H+ [extracellular] + 5-aminolevulinate [extracellular] -> 5-aminolevulinate [cytosol] + H+ [cytosol] | several | - | - | 21749716
Transport of 11, 12-EET, FATP | 11,12-EET [cytosol] + ATP [cytosol] + H2O [cytosol] -> ADP [cytosol] + H+ [cytosol] + Pi [cytosol] + 11,12-EET [extracellular] | several | - | - | 23104810
Transport of 11, 12-EET, Diffusion | 11,12-EET [extracellular] -> 11,12-EET [cytosol] | several | - | - | 17494091, 17164132, 8593700
Transport of 14, 15-EET, Active Transport | 14,15-EET [cytosol] + ATP [cytosol] + H2O [cytosol] -> ADP [cytosol] + H+ [cytosol] + Pi [cytosol] + 14,15-EET [extracellular] | several | - | - | 9831619, 5555776, 23104810
Transport of 14, 15-EET, Diffusion | 14,15-EET [extracellular] -> 14,15-EET [cytosol] | several | - | - | 17494091, 17164132, 8593700
Transport of 12S-HHT, FATP | 12(S)-HHT [cytosol] + ATP [cytosol] + H2O [cytosol] -> ADP [cytosol] + H+ [cytosol] + Pi [cytosol] + 12(S)-HHT [extracellular] | several | - | - | 24653705, 9831619, 5555776, 23104810
Transport of 12S-HHT by Diffusion | 12(S)-HHT [extracellular] -> 12(S)-HHT [cytosol] | several | - | - | 17494091, 17164132, 8593700
Transport of 15-Hydroxy- (8Z, 11Z, 13E)-Eicosatrienoate, Active Transport | 15(S)-HETrE [cytosol] + ATP [cytosol] + H2O [cytosol] -> ADP [cytosol] + H+ [cytosol] + Pi [cytosol] + 15(S)-HETrE [extracellular] | several | - | - | 24653705, 9831619, 5555776, 23104810
Transport of 15-Hydroxy- (8Z, 11Z, 13E)-Eicosatrienoate, Active | ATP [cytosol] + H2O [cytosol] + 15(S)-HETrE [extracellular] -> 15(S)-HETrE [cytosol] + ADP [cytosol] + H+ [cytosol] + Pi [cytosol] | several | - | SLC27A2 or SLC27A5 or SLC27A1 or SLC27A4 or SLC27A6 or SLC27A3 | 16868315, 17901542, 17495600
Transport of 15(S)-HEPE, Active Transport | 15(S)-HEPE [cytosol] + ATP [cytosol] + H2O [cytosol] -> ADP [cytosol] + H+ [cytosol] + Pi [cytosol] + 15(S)-HEPE [extracellular] | several | - | - | 24653705, 9831619, 5555776, 23104810
Transport of 15(S)-HEPE, Diffusion | 15(S)-HEPE [extracellular] -> 15(S)-HEPE [cytosol] | several | - | - | 17494091, 17164132, 8593700
Transport of 14, 15-DIHETE, Active Transport | 14,15-DiHETE [cytosol] + ATP [cytosol] + H2O [cytosol] -> ADP [cytosol] + H+ [cytosol] + Pi [cytosol] + 14,15-DiHETE [extracellular] | several | - | - | 24653705, 9831619, 5555776, 23104810
Transport of 14, 15-DIHETE, Diffusion | 14,15-DiHETE [extracellular] -> 14,15-DiHETE [cytosol] | several | - | - | 17494091, 17164132, 8593700
Transport of Thromboxane B2 | ATP [cytosol] + H2O [cytosol] + thromboxane B2 [cytosol] -> ADP [cytosol] + H+ [cytosol] + Pi [cytosol] + thromboxane B2 [extracellular] | several | - | - | 15070098
Secretion of P-Cresol Sulfate | P-Cresol Sulfate [cytosol] -> P-Cresol Sulfate [extracellular] | several | - | - | 21343587
Uptake of P-Cresol Sulfate | P-Cresol Sulfate [extracellular] -> P-Cresol Sulfate [cytosol] | several | - | - | 21343587
3-Hydroxycinnamic Acid Uptake | 3-Hydroxycinnamic Acid [extracellular] -> 3-Hydroxycinnamic Acid [cytosol] | several | - | - | 12904817
3-Hydroxycinanmic Acid Secretion | 3-Hydroxycinnamic Acid [cytosol] -> 3-Hydroxycinnamic Acid [extracellular] | several | - | - | 12904817
3-Hydroxyphenylpropionic Acid Uptake | 3-Hydroxyphenylpropionic Acid (3-Hppa) [extracellular] -> 3-Hydroxyphenylpropionic Acid (3-Hppa) [cytosol] | several | - | - | 12904817, 12663291
3-Hydroxyphenylpropionic Acid Secretion | 3-Hydroxyphenylpropionic Acid (3-Hppa) [cytosol] -> 3-Hydroxyphenylpropionic Acid (3-Hppa) [extracellular] | several | - | - | 12904817, 12663291
Transport of L-Normetanephrine | normetanephrine [extracellular] <-> normetanephrine [cytosol] | several | - | - | 24870542
L-Normetanephrine Seceretion via Secretory Vesicle (ATP Driven) | 2 ATP [cytosol] + 2 H2O [cytosol] + 3 normetanephrine [cytosol] -> 2 ADP [cytosol] + 2 H+ [cytosol] + 2 Pi [cytosol] + 3 normetanephrine [extracellular] | several | - | - | 21749716
N-Acetylneuraminate Proton Symport | H+ [extracellular] + N-acetylneuraminate [extracellular] -> H+ [cytosol] + N-acetylneuraminate [cytosol] | several | 3.1.4.12 | - | 21749716
N-Acetylneuraminate Export | N-acetylneuraminate [cytosol] -> N-acetylneuraminate [extracellular] | several | - | - | 25901891
Transport of 1-Phosphatidyl-1D-Myo-Inositol | PI pool [cytosol] -> PI pool [extracellular] | several | - | - | 8145081
Transport of 1-Phosphatidyl-1D-Myo-Inositol, Vescicular | PI pool [extracellular] -> PI pool [cytosol] | several | 3.6.3.44, 3.6.3.1 | - | 10856719
Transport of 1-Palmitoylglycerophosphoinositol | 1-Palmitoylglycerophosphoinositol [cytosol] -> 1-Palmitoylglycerophosphoinositol [extracellular] | several | - | - | 8145081
Transport of 1-Palmitoylglycerophosphoinositol, Vescicular | 1-Palmitoylglycerophosphoinositol [extracellular] -> 1-Palmitoylglycerophosphoinositol [cytosol] | several | - | - | 10856719
Transport of 1-Arachidonoylglycerophosphoinositol | 1-Arachidonoylglycerophosphoinositol [cytosol] -> 1-Arachidonoylglycerophosphoinositol [extracellular] | several | - | - | 8145081
Transport of 1-Arachidonoylglycerophosphoinositol, Vescicular | 1-Arachidonoylglycerophosphoinositol [extracellular] -> 1-Arachidonoylglycerophosphoinositol [cytosol] | several | - | - | 10856719
Transport of 1-Stearoylglycerophosphoinositol | 1-Stearoylglycerophosphoinositol [cytosol] -> 1-Stearoylglycerophosphoinositol [extracellular] | several | - | - | 8145081
Transport of 1-Stearoylglycerophosphoinositol, Vescicular | 1-Stearoylglycerophosphoinositol [extracellular] -> 1-Stearoylglycerophosphoinositol [cytosol] | several | - | - | 10856719
Transport of 1-Docosahexenoylglycerophosphocholine (Delta 4, 7, 10, 13, 16, 19), Sn1-Lpc (22:6) | ATP [cytosol] + H2O [cytosol] + 1-Docosahexenoylglycerophosphocholine (Delta 4, 7, 10, 13, 16, 19), Sn1-Lpc (22:6) [cytosol] -> ADP [cytosol] + H+ [cytosol] + Pi [cytosol] + 1-Docosahexenoylglycerophosphocholine (Delta 4, 7, 10, 13, 16, 19), Sn1-Lpc (22:6) [extracellular] | several | 3.6.3.44, 3.6.3.1 | ABCB4 or ATP8B2 or ABCA1 or ATP8B1 | 9070263, 11355874, 25947375
Transport of 1-Docosahexenoylglycerophosphocholine (Delta 4, 7, 10, 13, 16, 19), Sn1-Lpc (22:6), Vescicular | 1-Docosahexenoylglycerophosphocholine (Delta 4, 7, 10, 13, 16, 19), Sn1-Lpc (22:6) [extracellular] -> 1-Docosahexenoylglycerophosphocholine (Delta 4, 7, 10, 13, 16, 19), Sn1-Lpc (22:6) [cytosol] | several | 3.6.3.44, 3.6.3.1 | - | 10856719
Transport of 2-Linoleoylglycerophosphocholine | ATP [cytosol] + H2O [cytosol] + 2-Linoleoylglycerophosphocholine [cytosol] -> ADP [cytosol] + H+ [cytosol] + Pi [cytosol] + 2-Linoleoylglycerophosphocholine [extracellular] | several | 3.6.3.44, 3.6.3.1 | ABCB4 or ATP8B2 or ABCA1 or ATP8B1 | 9070263, 11355874, 25947375
Transport of 2-Linoleoylglycerophosphocholine, Vescicular | 2-Linoleoylglycerophosphocholine [extracellular] -> 2-Linoleoylglycerophosphocholine [cytosol] | several | - | - | 10856719
Transport of 2-Oleoylglycerophosphocholine | ATP [cytosol] + H2O [cytosol] + 2-Oleoylglycerophosphocholine [cytosol] -> ADP [cytosol] + H+ [cytosol] + Pi [cytosol] + 2-Oleoylglycerophosphocholine [extracellular] | several | 3.6.3.44, 3.6.3.1 | ABCB4 or ATP8B2 or ABCA1 or ATP8B1 | 9070263, 11355874, 25947375
Transport of 2-Oleoylglycerophosphocholine, Vescicular | 2-Oleoylglycerophosphocholine [extracellular] -> 2-Oleoylglycerophosphocholine [cytosol] | several | - | - | 10856719
Transport of 2-Stearoylglycerophosphocholine | ATP [cytosol] + H2O [cytosol] + 2-Stearoylglycerophosphocholine [cytosol] -> ADP [cytosol] + H+ [cytosol] + Pi [cytosol] + 2-Stearoylglycerophosphocholine [extracellular] | several | 3.6.3.44, 3.6.3.1 | ABCB4 or ATP8B2 or ABCA1 or ATP8B1 | 9070263, 11355874, 25947375
Transport of 2-Stearoylglycerophosphocholine, Vescicular | 2-Stearoylglycerophosphocholine [extracellular] -> 2-Stearoylglycerophosphocholine [cytosol] | several | - | - | 10856719
Transport of 1-Arachidonoyl-Glycero-3-Phosphocholine | ATP [cytosol] + H2O [cytosol] + 1-Arachidonoyl-Glycero-3-Phosphocholine [cytosol] -> ADP [cytosol] + H+ [cytosol] + Pi [cytosol] + 1-Arachidonoyl-Glycero-3-Phosphocholine [extracellular] | several | 3.6.3.44, 3.6.3.1 | ABCB4 or ATP8B2 or ABCA1 or ATP8B1 | 9070263, 11355874, 25947375